Glutathione biosynthesis in Pseudolysobacter antarcticus

Class: Sulfur metabolism. Proteins placed by automatic annotation (unreviewed entries).

Sub-pathway: glutathione from L-cysteine and L-glutamate
Step 2 of 2: glutathione synthase (EC 6.3.2.3). Genes: gshB (ELE36_16000, A0A411HMM8)
  gamma-L-glutamyl-L-cysteine + glycine + ATP = glutathione + ADP + phosphate + H(+) [RHEA:13557]
